L-proline biosynthesis in Kosmotoga pacifica

Class: Amino-acid biosynthesis. Proteins placed by automatic annotation (unreviewed entries).

Sub-pathway: L-glutamate 5-semialdehyde from L-glutamate
Step 1 of 2: glutamate 5-kinase (EC 2.7.2.11). Genes: proB (IX53_08060, A0A0G2ZDY8)
  L-glutamate + ATP = L-glutamyl 5-phosphate + ADP [RHEA:14877]
Step 2 of 2: glutamate-5-semialdehyde dehydrogenase (EC 1.2.1.41). Genes: proA (IX53_08065, A0A0G2Z835)
  L-glutamate 5-semialdehyde + phosphate + NADP(+) = L-glutamyl 5-phosphate + NADPH + H(+) [RHEA:19541]

Sub-pathway: L-proline from L-glutamate 5-semialdehyde
Step 1 of 1: pyrroline-5-carboxylate reductase (EC 1.5.1.2). Genes: proC (IX53_05710, A0A0G2Z760)
  L-proline + NADP(+) = (S)-1-pyrroline-5-carboxylate + NADPH + 2 H(+) [RHEA:14109]
  L-proline + NAD(+) = (S)-1-pyrroline-5-carboxylate + NADH + 2 H(+) [RHEA:14105]
